phosphatidate biosynthesis (yeast)

Organism: Nelumbo nucifera
Source: SacredlotusCyc enzyme list, placed on PMN pathways by enzyme name (computationally predicted pathway/genome database)

Reaction steps:
1. glycerone phosphate + oleoyl-CoA => 1-oleoyl-2-lyso-glycerone phosphate + coenzyme A (EC 2.3.1.42; RXN-15044)
   no enzyme is linked to this step in the database
2. 1-oleoyl-2-lyso-glycerone phosphate + NADPH + H+ => 1-oleoyl-sn-glycerol 3-phosphate + NADP+ (EC 1.1.1.101; RXN-15046)
   no enzyme is linked to this step in the database
   follows step 4
3. 1-oleoyl-sn-glycerol 3-phosphate + oleoyl-CoA => bisoleoyl phosphatidate + coenzyme A (EC 2.3.1.51; RXN-15043)
   no enzyme is linked to this step in the database
   follows step 4
4. sn-glycerol 3-phosphate + oleoyl-CoA => 1-oleoyl-sn-glycerol 3-phosphate + coenzyme A (EC 2.3.1.15; RXN-15045)
   no enzyme is linked to this step in the database
   follows step 5
5. glycerone phosphate + NADH + H+ => sn-glycerol 3-phosphate + NAD+ (EC 1.1.1.8; 1.1.1.8-RXN)
   enzyme: Glycerol-3-phosphate dehydrogenase, encoded by LOC104586329, LOC104604515
   enzyme: glycerol 3-phosphate dehydrogenase, encoded by LOC104613445, LOC104594475, LOC104606266

Genes (5): LOC104586329, LOC104613445, LOC104594475, LOC104604515, LOC104606266

Identifier: PWY-7411
Pathway class: Phospholipid Biosynthesis
Linked pathways: glycerone phosphate -> glycolysis; bisoleoyl phosphatidate -> phospholipid remodeling (phosphatidate) -> diacylglycerol and triacylglycerol biosynthesis -> CDP-diacylglycerol biosynthesis I
Evidence in the reference record: experimental
References: PMID 22910056, 21275641, 9370313, 10617610, 11544256, 1499720, 19150427, 2542283, 9401016, 10049376, 20332534, 16135509, 16267052, 20016004, 8408076, 1767529, 22090344

Summary (from the reference record of this pathway):
Phosphatidate (PA) is a central metabolite for the biosynthesis of triacylglycerols and major phospholipids such as phosphatidylcholine (PC), phosphatidylethanolamine (PE), phosphatidylserine (PS) and phosphatidylinositol (PI), the latter being synthesized through the metabolization of PA via the CDP-diacylglycerol pathway (see CDP-diacylglycerol biosynthesis I) [PMID 20332534]. Phosphatidate is known to be synthesized in yeast [PMID 10049376, 9401016] and mammals [PMID 9370313] by two pathways, one pathway takes the route via sn-glycerol 3-phosphate (G3P) (see phosphatidate biosynthesis II (the glycerol-3-phosphate pathway)) and the other pathway produces phosphatidate through glycerone phosphate (DHAP) (see phosphatidate biosynthesis I (the dihydroxyacetone pathway)). 

The impact of phosphatidate on the regulation of phospholipid biosynthesis has been under investigation for some time. It could be demonstrated that the transcriptional regulation of gene expression in Saccharomyces cerevisiae is subject to the content of phosphatidate in the cell which controls the biochemistry of enzymes active in the synthesis of phospholipids [PMID 21275641]. The formation of diacylglycerol (DAG), a precursor for triacylglycerol (TAG) and phospholipid biosynthesis, is catalyzed both by the triacylglycerol lipase TGL4 [PMID 16135509] and phosphatidate phosphatase PAH1 [PMID 2542283], the former catalyzing the degradation of TAG and the latter forming DAG by dephosphorylation of phosphatidate (PA). Both enzymes are regulated in their activity through a cyclin-dependent kinase (CDK1/CDC28) which phosphorylates both enzymes resulting in the activation of TGL4 and inactivation of PAH1 indicating their control of the flux in the DAG/TAG pathway, the gateway to phospholipids synthesis [PMID 19150427, 22910056]. 

In the G3P pathway glycerone phosphate is reduced to sn-glycerol 3-phosphate which is catalyzed by the NAD-dependent glycerol-3-phosphate dehydrogenase encoded in yeast by GPD1 [PMID 1499720]. Glycerol-3-phosphate is then the substrate for the two enzymes expressing dual glycerol-3-phosphate O-acyltransferase/dihydroxyacetone phosphate acyltransferase activity, i.e. SCT1p and GPT2p [PMID 11544256] which results in the formation of an lyso-phosphatidate. In the DHAP branch the latter enzymes also catalyze the esterification of glycerone phosphate with a fatty acid forming a lyso-glycerone phosphate which is subsequently reduced by the 1-acyl dihydroxyacetone phosphate reductase encoded by AYR1 [PMID 10617610] yielding the corresponding lyso-phosphatidate. In the last step of the pathway lyso-phosphatidate undergoes another acylation which forms the key product for phospholipid biosynthesis, i.e. phosphatidate. Because of the central metabolic position of phosphatidate it is not unexpected that many of the lyso-phospholipid acyltransferases accept lyso-phosphatidate, e.g. 1-oleoyl-sn-glycerol 3-phosphate as substrate and re-esterify it to the corresponding phosphatidate molecular species, e.g. bisoleoyl phosphatidate with varying efficiency. Besides the triacylglycerol lipases TGL4p [PMID 16135509, 16267052, 20332534] and TGL5p [PMID 16135509, 20016004] which also demonstrated oleoyl-CoA:lysophosphatidate acyltransferase (LPAT) activity the major LPATs in Saccharomyces cerevisiae are SLC1p [PMID 8408076, 1767529] and LOA1p [PMID 22090344] which have both a dual location at the endoplasmatic reticulum and lipid droplets in the yeast cell.
